Biotin metabolism in Blautia obeum ATCC 29174
Subsystem of AGORA2 Blautia obeum ATCC 29174, a genome-scale metabolic model of Blautia obeum ATCC 29174, version 2.01. It holds 5 reactions and 8 genes.

reaction | equation | compartment | EC | gene rule | PMID
adenosylmethionine-8-amino-7-oxononanoate transaminase | 8-Amino-7-oxononanoate + S-Adenosyl-L-methionine ⇌ S-Adenosyl-4-methylthio-2-oxobutanoate + 7,8-Diaminononanoate | cytosol | 2.6.1.62 | g.1354.peg.2079 | -
dethiobiotin synthase | ATP + CO2 + 7,8-Diaminononanoate → ADP + Dethiobiotin + 3 H+ + phosphate | cytosol | 6.3.3.3 | g.1354.peg.2912 | -
Biotin synthase | S-Adenosyl-L-methionine + Dethiobiotin + Sulfur → Biotin + 5-Deoxyadenosine + H+ + L-methionine | cytosol | 2.8.1.6 | g.1354.peg.2780 | -
biotin-carboxyl-carrier-protein:carbon-dioxide ligase (ADP-forming) | Holocarboxylase (biotin covalent bound to Lys residue of apoC) + ATP + Bicarbonate → ADP + Carboxybiotin-carboxyl-carrier protein + H+ + phosphate | cytosol | - | g.1354.peg.982 and (g.1354.peg.1031 or g.1354.peg.273) and g.1354.peg.852 and unknown gene | -
Biotinidase (Biotin) | Biocytin + H2O → Biotin + L-lysine | cytosol | 3.5.1.12 | g.1354.peg.2833 | -